L-threonine degradation via oxydo-reductase pathway in Pseudoalteromonas peptidolytica F12-50-A1

Class: Amino-acid degradation. Proteins placed by automatic annotation (unreviewed entries).

Sub-pathway: glycine from L-threonine
Step 1 of 2: L-threonine 3-dehydrogenase (EC 1.1.1.103). Genes: tdh (PPEP_a0111, A0A8I0MT72)
  L-threonine + NAD(+) = (2S)-2-amino-3-oxobutanoate + NADH + H(+) [RHEA:13161]
Step 2 of 2: glycine C-acetyltransferase (EC 2.3.1.29). Genes: kbl (PPEP_a0110, A0A8I0MT10)
  glycine + acetyl-CoA = (2S)-2-amino-3-oxobutanoate + CoA [RHEA:20736]
